DUMP biosynthesis in Denitrobaculum tricleocarpae

Class: Pyrimidine metabolism. Proteins placed by automatic annotation (unreviewed entries).

Sub-pathway: dUMP from dCTP (dUTP route)
Step 1 of 2: dCTP deaminase (EC 3.5.4.13). Genes: dcd (FKG95_24465, A0A545TB59)
  dCTP + H2O + H(+) = dUTP + NH4(+) [RHEA:22680]
Step 2 of 2: dUTP diphosphatase (EC 3.6.1.23). Genes: dut (FKG95_22285, A0A545TGJ9)
  dUTP + H2O = dUMP + diphosphate + H(+) [RHEA:10248]
